Glutamate metabolism in Rhodococcus aetherivorans IcdP1
Subsystem of EMBL GEMs Rhodococcus aetherivorans IcdP1, a genome-scale metabolic model of Rhodococcus aetherivorans IcdP1. It holds 5 reactions and 13 genes.
The model file names no subsystems; reactions are grouped by the subsystem or pathway that their identifiers have in BiGG, VMH, KEGG or MetaCyc, so a group may be only a fragment of its pathway.

- ATP + L-Glutamate + Ammonium → ADP + L-Glutamine + H+ + Phosphate in the cytosol. Glutamine synthetase (EC 6.3.1.2), encoded by glnT [WP_010592825_1] or (glnA [WP_006947761_1] and OCS65_RS13205 [WP_029544266_1] and OCS65_RS15360 [WP_050035251_1] and WP_050036430.1).
- 2-Oxoglutarate + L-Glutamine + H+ + Nicotinamide adenine dinucleotide phosphate - reduced → 2 L-Glutamate + Nicotinamide adenine dinucleotide phosphate in the cytosol. Glutamate synthase (NADPH) (EC 1.4.1.13), encoded by (OCS65_RS17985 [WP_006937284_1] and WP_050035028.1) or (gltB [WP_006942166_1] and WP_050034272.1).
- L-Glutamate + H+ → 4-Aminobutanoate + CO2 in the cytosol. Glutamate Decarboxylase (EC 4.1.1.15), encoded by WP_050036213.1.
- L-Glutamate + H2O + Nicotinamide adenine dinucleotide → 2-Oxoglutarate + H+ + Nicotinamide adenine dinucleotide - reduced + Ammonium in the cytosol. Glutamate dehydrogenase  NAD (EC 1.4.1.4), encoded by WP_050035061.1.
- L-Glutamate + H2O + Nicotinamide adenine dinucleotide phosphate ⇌ 2-Oxoglutarate + H+ + Nicotinamide adenine dinucleotide phosphate - reduced + Ammonium in the cytosol. Glutamate dehydrogenase (NADP) (EC 1.4.1.4), encoded by OCS65_RS04100 [WP_006940679_1] or gdhA [WP_010596352_1].

Genes: glnT, glnA, OCS65_RS13205, OCS65_RS15360, WP_050036430.1, WP_050036213.1, WP_050035061.1, OCS65_RS04100, gdhA, OCS65_RS17985, WP_050035028.1, gltB, WP_050034272.1